Organism: Vidua chalybeata. Proteins placed by automatic annotation (unreviewed entries).

Sub-pathway: D-fructose 6-phosphate from N-acetylneuraminate
Step 4 of 5: N-acetylglucosamine-6-phosphate deacetylase (EC 3.5.1.25). Genes: Amdhd2 (VIDCHA_R01692, A0A851KT22)
  N-acetyl-D-glucosamine 6-phosphate + H2O = D-glucosamine 6-phosphate + acetate [RHEA:22936]

Pathway: N-acetylneuraminate degradation (amino-sugar metabolism) in Vidua chalybeata.
